DTMP biosynthesis via salvage pathway in Parashewanella curva

Class: Pyrimidine metabolism. Proteins placed by automatic annotation (unreviewed entries).

Sub-pathway: dTMP from thymine
Step 1 of 2: thymidine phosphorylase (EC 2.4.2.4); pyrimidine-nucleoside phosphorylase (EC 2.4.2.2). Genes: deoA (D5018_02075, A0A3L8Q0X3)
  thymidine + phosphate = 2-deoxy-alpha-D-ribose 1-phosphate + thymine [RHEA:16037]
